Organism: Nocardioides turkmenicus. Proteins placed by automatic annotation (unreviewed entries).

Sub-pathway: D-alanine from L-alanine
Step 1 of 1: alanine racemase (EC 5.1.1.1). Genes: alr (G5C66_09445, A0A6M1R5L5)
  L-alanine = D-alanine [RHEA:20249]

Pathway: D-alanine biosynthesis (amino-acid biosynthesis) in Nocardioides turkmenicus.
